Pyrimidine degradation in Candidatus Viadribacter manganicus A272

Genome GCF_001679665.1 (Alphaproteobacteria); 5 of 7 orthologous groups present.

- SsuD, Pyrimidine monooxygenase RutA (COG2141; EC 1.14.99.46): ATE48_RS01380 (WP_066767102.1, 329 aa)
  (1) uracil + FMNH2 + NADH + O2 = (Z)-3-ureidoacrylate + FMN + NAD(+) + H2O + H(+). (2) thymine + FMNH2 + NADH + O2 = (Z)-2-methylureidoacrylate + FMN + NAD(+) + H2O + H(+)
- RidA, Enamine deaminase RidA (COG0251; EC 3.5.99.10): ATE48_RS08970 (WP_066770350.1, 130 aa), ATE48_RS17855 (WP_066773930.1, 154 aa), ATE48_RS19455 (WP_228126611.1, 240 aa)
  (1) 2-iminobutanoate + H2O = 2-oxobutanoate + NH4(+). (2) 2-iminopropanoate + H2O = pyruvate + NH4(+)
- NfnB, Malonic semialdehyde reductase (COG0778; EC 1.1.1.298): ATE48_RS16815 (WP_066775312.1, 225 aa), ATE48_RS17105 (WP_083197433.1, 209 aa), ATE48_RS18275 (WP_066774097.1, 219 aa)
  3-hydroxypropanoate + NADP(+) = 3-oxopropanoate + NADPH + H(+)
- YdfG, 3-hydroxy acid dehydrogenase (COG4221; 1.1.1.298;EC 1.1.1.381): ATE48_RS03420 (WP_066767808.1, 270 aa), ATE48_RS12095 (WP_066771867.1, 247 aa)
  3-hydroxypropanoate + NADP(+) = 3-oxopropanoate + NADPH + H(+); L-allo-threonine + NADP(+) = aminoacetone + CO2 + NADPH
- RutF, NADH-flavin reductase (COG1853; EC 1.5.1.42): ATE48_RS01195 (WP_083197097.1, 167 aa), ATE48_RS17515 (WP_083197448.1, 187 aa)
  FMNH2 + NAD(+) = FMN + NADH + 2 H(+)
Not found in this genome: PncA (COG1335), UraA (COG2233)
